Organism: Zymobacter palmae IAM14233, genome GCF_003610015.1 (Gammaproteobacteria); 21 of 21 orthologous groups of one pathway present.

- RpsA, Ribosomal protein S1 (COG0539): ZBT109_RS04430 (WP_027705352.1, 558 aa)
- RpsB, Ribosomal protein S2 (COG0052): ZBT109_RS03480 (WP_027705284.1, 244 aa)
- RpsC, Ribosomal protein S3 (COG0092): ZBT109_RS01495 (WP_027704518.1, 232 aa)
- RpsD, Ribosomal protein S4 or related protein (COG0522): ZBT109_RS01585 (WP_027704535.1, 206 aa)
- RpsE, Ribosomal protein S5 (COG0098): ZBT109_RS01550 (WP_027704529.1, 167 aa)
- RpsF, Ribosomal protein S6 (COG0360): ZBT109_RS10305 (WP_027705914.1, 131 aa)
- RpsG, Ribosomal protein S7 (COG0049): ZBT109_RS01445 (WP_027704508.1, 157 aa)
- RpsH, Ribosomal protein S8 (COG0096): ZBT109_RS01535 (WP_027704526.1, 130 aa)
- RpsI, Ribosomal protein S9 (COG0103): ZBT109_RS04210 (WP_027705316.1, 129 aa)
- RpsJ, Ribosomal protein S10 (COG0051): ZBT109_RS01460 (WP_027704511.1, 103 aa)
- RpsK, Ribosomal protein S11 (COG0100): ZBT109_RS01580 (WP_027704534.1, 128 aa)
- RpsL, Ribosomal protein S12 (COG0048): ZBT109_RS01440 (WP_027704507.1, 124 aa)
- RpsM, Ribosomal protein S13 (COG0099): ZBT109_RS01575 (WP_027704533.1, 118 aa)
- RpsN, Ribosomal protein S14 (COG0199): ZBT109_RS01530 (WP_027704525.1, 101 aa)
- RpsO, Ribosomal protein S15P/S13E (COG0184): ZBT109_RS01255 (WP_027705431.1, 89 aa)
- RpsP, Ribosomal protein S16 (COG0228): ZBT109_RS02145 (WP_027704628.1, 82 aa)
- RpsQ, Ribosomal protein S17 (COG0186): ZBT109_RS01510 (WP_027704521.1, 86 aa)
- RpsR, Ribosomal protein S18 (COG0238): ZBT109_RS10300 (WP_027705915.1, 75 aa)
- RpsS, Ribosomal protein S19 (COG0185): ZBT109_RS01485 (WP_027704516.1, 91 aa)
- RpsT, Ribosomal protein S20 (COG0268): ZBT109_RS01780 (WP_027704567.1, 88 aa)
- RpsU, Ribosomal protein S21 (COG0828): ZBT109_RS10165 (WP_027705935.1, 71 aa)

Pathway or system: Ribosome 30S subunit.
